Heme O biosynthesis in Nocardia macrotermitis

Class: Porphyrin-containing compound metabolism. Proteins placed by automatic annotation (unreviewed entries).

Sub-pathway: heme O from protoheme
Step 1 of 1: heme o synthase (EC 2.5.1.141). Genes: ctaB (NRB20_41190, A0A7K0D5K2)
  heme b + (2E,6E)-farnesyl diphosphate + H2O = Fe(II)-heme o + diphosphate [RHEA:28070]
